L-histidine degradation into L-glutamate in Niveibacterium umoris

Class: Amino-acid degradation. Proteins placed by automatic annotation (unreviewed entries).

Sub-pathway: N-formimidoyl-L-glutamate from L-histidine
Step 1 of 3: histidine ammonia-lyase (EC 4.3.1.3). Genes: hutH (GGR36_002295, A0A840BRG0)
  L-histidine = trans-urocanate + NH4(+) [RHEA:21232]
Step 2 of 3: urocanate hydratase (EC 4.2.1.49). Genes: hutU (GGR36_002294, A0A840BQ75)
  4-imidazolone-5-propanoate = trans-urocanate + H2O [RHEA:13101]
Step 3 of 3: imidazolonepropionase (EC 3.5.2.7). Genes: hutI (GGR36_002297, A0A840BNA9)
  4-imidazolone-5-propanoate + H2O = N-formimidoyl-L-glutamate [RHEA:23660]

Sub-pathway: L-glutamate from N-formimidoyl-L-glutamate (hydrolase route)
Step 1 of 1: formimidoylglutamase (EC 3.5.3.8). Genes: hutG (GGR36_002296, A0A840BN60)
  N-formimidoyl-L-glutamate + H2O = formamide + L-glutamate [RHEA:22492]
